Organism: Brassica rapa
Source: MapMan bin assignment (PLAZA 5.0)

Genes assigned to this bin (2):
- BraA07t30016Z
- BraA09t40502Z

MapMan bin: RNA biosynthesis > DNA-dependent RNA polymerase (Pol) complexes > Pol I catalytic components > subunit 1
Identifier: 15.1.1.1
Parent bin: RNA biosynthesis > DNA-dependent RNA polymerase (Pol) complexes > Pol I catalytic components
